A KEGG organism pathway
Organism: Marinomonas foliarum (Prokaryotes > Bacteria > other Gammaproteobacteria > Marinomonas)
The steps and any description are KEGG's general ones. This genome's genes are matched to them by orthology.

[Reaction sequence 1]
1) Carbamoyl phosphate + L-Ornithine => L-Citrulline. Carbamoyl phosphate + L-Ornithine <=> Orthophosphate + L-Citrulline (R01398, EC 2.1.3.3). Catalysed by ornithine carbamoyltransferase: argF (JSY38_14490).
2) L-Citrulline + L-Aspartate => N-(L-Arginino)succinate. ATP + L-Citrulline + L-Aspartate <=> AMP + Diphosphate + N-(L-Arginino)succinate (R01954, EC 6.3.4.5). Catalysed by argininosuccinate synthase: JSY38_03465.
3) N-(L-Arginino)succinate => L-Arginine + Fumarate. N-(L-Arginino)succinate <=> Fumarate + L-Arginine (R01086, EC 4.3.2.1). Catalysed by argininosuccinate lyase: argH (JSY38_05640).

[Reaction sequence 2 (genes listed for only part of it)]
1) L-Glutamate => N-Acetyl-L-glutamate. Acetyl-CoA + L-Glutamate <=> CoA + N-Acetyl-L-glutamate (R00259, EC 2.3.1.1). Catalysed by glutamate N-acetyltransferase / amino-acid N-acetyltransferase: argJ (JSY38_17230); amino-acid N-acetyltransferase: argA (JSY38_05410); N-acetylglutamate synthase: JSY38_02015.
2) N-Acetyl-L-glutamate => N-Acetyl-L-glutamate 5-phosphate. ATP + N-Acetyl-L-glutamate <=> ADP + N-Acetyl-L-glutamate 5-phosphate (R02649, EC 2.7.2.8). Catalysed by acetylglutamate kinase: argB (JSY38_11415).
3) N-Acetyl-L-glutamate 5-phosphate => N-Acetyl-L-glutamate 5-semialdehyde. N-Acetyl-L-glutamate 5-semialdehyde + Orthophosphate + NADP+ <=> N-Acetyl-L-glutamate 5-phosphate + NADPH + H+ (R03443, EC 1.2.1.38). Catalysed by N-acetyl-gamma-glutamyl-phosphate reductase: argC (JSY38_03685).
4) N-Acetyl-L-glutamate 5-semialdehyde => N-Acetylornithine. Reaction R02283. No gene is listed for this step.
5) N-Acetylornithine + Carbamoyl phosphate => N-Acetyl-L-citrulline. Reaction R07245. No gene is listed for this step.
6) N-Acetyl-L-citrulline => L-Citrulline. N-Acetyl-L-citrulline + H2O <=> Acetate + L-Citrulline (R09107, EC 3.5.1.16). Catalysed by acetylornithine deacetylase: argE (JSY38_05405).
7) L-Citrulline + L-Aspartate => N-(L-Arginino)succinate. Reaction R01954 (JSY38_03465), as in step 2 of reaction sequence 1.
8) N-(L-Arginino)succinate => L-Arginine + Fumarate. Reaction R01086 (argH), as in step 3 of reaction sequence 1.

[Reaction sequence 3 (genes listed for only part of it)]
1) L-Glutamate => N-Acetyl-L-glutamate. Reaction R00259 (argJ, argA, JSY38_02015), as in step 1 of reaction sequence 2.
2) N-Acetyl-L-glutamate => N-Acetyl-L-glutamate 5-phosphate. Reaction R02649 (argB), as in step 2 of reaction sequence 2.
3) N-Acetyl-L-glutamate 5-phosphate => N-Acetyl-L-glutamate 5-semialdehyde. Reaction R03443 (argC), as in step 3 of reaction sequence 2.
4) N-Acetyl-L-glutamate 5-semialdehyde => N-Acetylornithine. Reaction R02283. No gene is listed for this step.
5) N-Acetylornithine => L-Ornithine. N-Acetylornithine + H2O <=> Acetate + L-Ornithine (R00669, EC 3.5.1.16). Catalysed by acetylornithine deacetylase: argE. Alternatively: N-Acetylornithine + L-Glutamate <=> L-Ornithine + N-Acetyl-L-glutamate (R02282, EC 2.3.1.35). Catalysed by glutamate N-acetyltransferase / amino-acid N-acetyltransferase: argJ.

[Reaction sequence 4 (genes listed for only part of it)]
1) Ammonia => L-Glutamine. ATP + L-Glutamate + Ammonia <=> ADP + Orthophosphate + L-Glutamine (R00253, EC 6.3.1.2). Catalysed by glutamine synthetase: glnA (JSY38_07005), JSY38_09315, JSY38_09335.
2) L-Glutamine => Carbamoyl phosphate. 2 ATP + L-Glutamine + HCO3- + H2O <=> 2 ADP + Orthophosphate + L-Glutamate + Carbamoyl phosphate (R00575, EC 6.3.5.5). Catalysed by carbamoyl-phosphate synthase large subunit: carB (JSY38_07450); carbamoyl-phosphate synthase small subunit: carA (JSY38_07455).
3) Carbamoyl phosphate => L-Citrulline. Reaction R01398 (argF), as in step 1 of reaction sequence 1.
4) L-Citrulline => N-(L-Arginino)succinate. Reaction R01954 (JSY38_03465), as in step 2 of reaction sequence 1.
5) N-(L-Arginino)succinate => L-Arginine. Reaction R01086 (argH), as in step 3 of reaction sequence 1.
6) L-Arginine => CO2 + Ammonia. Reaction R13308. No gene is listed for this step.

[Further reactions]
* L-Glutamate <=> Ammonia. L-Glutamate + NAD+ + H2O <=> 2-Oxoglutarate + Ammonia + NADH + H+ (R00243, EC 1.4.1.2). Catalysed by glutamate dehydrogenase: JSY38_05360.
* L-Glutamine => Ammonia. L-Glutamine + H2O <=> L-Glutamate + Ammonia (R00256, EC 3.5.1.2, 6.3.5.5). Catalysed by glutaminase: glsB (JSY38_06280); carbamoyl-phosphate synthase large subunit: carB; carbamoyl-phosphate synthase small subunit: carA.
* Urea => Ammonia + HCO3-. Urea + 2 H2O <=> HCO3- + 2 Ammonia (R13420, EC 3.5.1.5). Catalysed by urease subunit alpha: ureC (JSY38_13150); urease subunit beta: JSY38_13145; urease subunit gamma: JSY38_13140.
* 2-Oxoglutarate => L-Glutamate. L-Alanine + 2-Oxoglutarate <=> Pyruvate + L-Glutamate (R00258, EC 2.6.1.2). Catalysed by alanine-synthesizing transaminase: JSY38_00950.
* 2-Oxoglutarate => L-Glutamate. L-Aspartate + 2-Oxoglutarate <=> Oxaloacetate + L-Glutamate (R00355, EC 2.6.1.1). Catalysed by aspartate aminotransferase: JSY38_09070, JSY38_13805.

[Compounds on the reference map, across all species]
CO2; Ammonia; L-Glutamate; 2-Oxoglutarate; L-Aspartate; L-Arginine; L-Glutamine; L-Ornithine; Urea; Fumarate; Carbamoyl phosphate; L-Citrulline; N-Acetylornithine; N-Acetyl-L-glutamate; Urea-1-carboxylate; N-Acetyl-L-glutamate 5-semialdehyde; N-(L-Arginino)succinate; N-Acetyl-L-glutamate 5-phosphate; N-Acetyl-L-citrulline; LysW-L-glutamate; LysW-L-glutamyl 5-phosphate; LysW-L-glutamate 5-semialdehyde; LysW-L-ornithine

This pathway is Arginine biosynthesis - Marinomonas foliarum.
KEGG pathway mfoi00220
Class: Metabolism > Amino acid metabolism

[Modules complete in this genome]
* Arginine biosynthesis, ornithine => arginine (M00844)

[Related pathways]
* Citrate cycle (TCA cycle); Pyrimidine metabolism; Alanine, aspartate and glutamate metabolism; Arginine and proline metabolism; D-Amino acid metabolism; Nitrogen metabolism
